Organism: Prunus avium. Proteins placed by automatic annotation (unreviewed entries).

Sub-pathway: L-phenylalanine from L-arogenate
Step 1 of 1: arogenate dehydratase (EC 4.2.1.91). Genes: LOC110765556 (A0A6P5TBH0)
  L-arogenate + H(+) = L-phenylalanine + CO2 + H2O [RHEA:12536]

Sub-pathway: phenylpyruvate from prephenate
Step 1 of 1: prephenate dehydratase (EC 4.2.1.51); arogenate dehydratase (EC 4.2.1.91). Genes: LOC110752756 (A0A6P5RWF4), LOC110763121 (A0A6P5T3P4)
  prephenate + H(+) = 3-phenylpyruvate + CO2 + H2O [RHEA:21648]
  L-arogenate + H(+) = L-phenylalanine + CO2 + H2O [RHEA:12536]

Pathway: L-phenylalanine biosynthesis (amino-acid biosynthesis) in Prunus avium.
